3-phenylpropanoate degradation in Pandoraea communis

Class: Aromatic compound metabolism. Proteins placed by automatic annotation (unreviewed entries).

Member: 3-(3-hydroxy-phenyl)propanoic acid hydroxylase (EC 1.14.13.127). Genes: mhpA_2 (PCO31111_00170, A0A5E4RHJ2)
  3-(3-hydroxyphenyl)propanoate + NADH + O2 + H(+) = 3-(2,3-dihydroxyphenyl)propanoate + NAD(+) + H2O [RHEA:24785]
  (2E)-3-(3-hydroxyphenyl)prop-2-enoate + NADH + O2 + H(+) = (2E)-3-(2,3-dihydroxyphenyl)prop-2-enoate + NAD(+) + H2O [RHEA:27846]
Member: 3-carboxyethylcatechol 2,3-dioxygenase (EC 1.13.11.16). Genes: mhpB_1 (PCO31111_00171, A0A5E4RIB2)
  (2E)-3-(2,3-dihydroxyphenyl)prop-2-enoate + O2 = (2Z,4E,7E)-2-hydroxy-6-oxonona-2,4,7-trienedioate + H(+) [RHEA:25054]
  3-(2,3-dihydroxyphenyl)propanoate + O2 = (2Z,4E)-2-hydroxy-6-oxonona-2,4-dienedioate + H(+) [RHEA:23840]
